Organism: Arachis ipaensis

Inferred computationally, by protein orthology, from the curated rice pathway; names of forms and residue numbers follow that pathway's proteins.

Steps in order:

Reaction 1: homoserine kinase
Equation: homoserine + ATP → O-phospho-L-homoserine + ADP
Takes place in: plastid stroma
Enzyme or catalyst: Araip.AI3RV [cytosol], homoserine kinase activity (EC 2.7.1.39)
Where:
  homoserine = L-homoserine
Follows, from another pathway: homoserine dehydrogenase
Followed by: step 2

Reaction 2: threonine synthase
Equation: O-phospho-L-homoserine + H2O → Pi + L-Thr
Takes place in: cytosol
Enzyme or catalyst: Homologues of threonine synthase (LOC_OS01G49890.1), threonine synthase activity (EC 4.2.3.1)
Where:
  L-Thr = L-threonine zwitterion
  Homologues of threonine synthase (LOC_OS01G49890.1) = any of Araip.3MU4C, Araip.Z30L7

Genes (3): Araip.3MU4C, Araip.AI3RV, Araip.Z30L7

Pathway: Threonine biosynthesis from homoserine
Plant Reactome R-AIP-1119262; GO: L-threonine biosynthetic process (GO:0009088)

Part of: Amino acid biosynthesis